A KEGG organism pathway
Organism: Staphylococcus argenteus (Prokaryotes > Bacteria > Bacilli > Staphylococcus)
Derived from the reference map by orthology, which does not show that the pathway is active here.

Genes
- SAMSHR1132_20560: preprotein translocase SecY subunit [K03076]
- SAMSHR1132_24770: preprotein translocase SecY subunit-like protein [K03076]
- SAMSHR1132_04790: preprotein translocase SecE subunit [K03073]
- SAMSHR1132_07240: Probable protein-export membrane protein secG [K03075]
- SAMSHR1132_14730: putative protein-export membrane protein [K12257]
- SAMSHR1132_14740: putative exported protein [K03210]
- SAMSHR1132_19140: Membrane protein oxaA [K03217]
- SAMSHR1132_06980: preprotein translocase SecA subunit [K03070; EC 7.4.2.8]
- SAMSHR1132_24730: Protein translocase subunit secA 2 [K03070; EC 7.4.2.8]
- SAMSHR1132_10780: signal recognition particle protein [K03106; EC 3.6.5.4]
- SAMSHR1132_10760: putative cell division protein [K03110]
- SAMSHR1132_03200: putative Sec-independent protein translocase protein [K03116]
- SAMSHR1132_03190: putative Sec-independent protein translocase protein [K03118]
- SAMSHR1132_08160: Inactive signal peptidase IA [K03100; EC 3.4.21.89]
- SAMSHR1132_08170: signal peptidase Ib [K03100; EC 3.4.21.89]
- SAMSHR1132_10370: lipoprotein signal peptidase [K03101; EC 3.4.23.36]

This pathway is Protein export - Staphylococcus argenteus.
KEGG pathway suh03060
Class: Genetic Information Processing > Folding, sorting and degradation

The protein export is the active transport of proteins from the cytoplasm to the exterior of the cell, or to the periplasmic compartment in Gram-negative bacteria. The sec dependent pathway is the general protein export system that transports newly synthesized proteins into or across the cell membrane. The translocation channel is formed from a conserved trimeric membrane protein complex, called the Sec61/SecY complex. The twin-arginine translocation (Tat) pathway is another protein transport system that transports folded proteins in bacteria, archaea, and chloroplasts. Many Tat systems comprise three functionally different membrane proteins, TatA, TatB, and TatC, but TatA and TatE seem to have overlapping functions, with TatA having by far the more important role.
